1,2-propanediol degradation in Desulfosporosinus hippei DSM 8344

Class: Polyol metabolism. Proteins placed by automatic annotation (unreviewed entries).

Member: phosphate propanoyltransferase (EC 2.3.1.222). Genes: SAMN05443529_101155 (A0A1G7RPZ7), SAMN05443529_10384 (A0A1G7UAR5)
  propanoyl-CoA + phosphate = propanoyl phosphate + CoA [RHEA:28046]
